Organism: Setaria italica
Source: MapMan bin assignment (PLAZA 5.0)

SNAP25-group component (3):
Seita.9G493300, Seita.1G179200, Seita.1G147700

MapMan bin: Vesicle trafficking > post-Golgi trafficking > target membrane fusion > membrane fusion complexes > Qbc-type SNARE components
Identifier: 22.3.5.1.3
Parent bin: Vesicle trafficking > post-Golgi trafficking > target membrane fusion > membrane fusion complexes
Child terms with annotated genes: Vesicle trafficking > post-Golgi trafficking > target membrane fusion > membrane fusion complexes > Qbc-type SNARE components > SNAP25-group component (3)
